Phytohormone action > signalling peptides > CRP (cysteine-rich-peptide) category > RALF/RALFL-peptide activity > receptor CrRLK1L chaperone (LLG)
Sequoiadendron giganteum, MapMan bin assignment (PLAZA 5.0)

Identifier: 11.10.2.4.3
Parent bin: Phytohormone action > signalling peptides > CRP (cysteine-rich-peptide) category > RALF/RALFL-peptide activity

Genes assigned to this bin (2):
- SEGI_08604
- SEGI_39931
